Fatty acid biosynthesis (mitochondrial) in Coccomyxa subellipsoidea C-169

Organism: Coccomyxa subellipsoidea C-169. PlantSEED functional roles with their genes and reactions; genes were assigned by protein similarity to curated Arabidopsis enzymes.

Malonyl CoA-acyl carrier protein transacylase (EC 2.3.1.39)
  genes: 27235, 16677
  H+ + Malonyl-CoA + ACP <=> CoA + Malonyl-acyl-carrierprotein-
3-oxoacyl-[acyl-carrier-protein] synthase, KASII (EC 2.3.1.179)
  genes: 60294
  2 H+ + Malonyl-CoA + Palmitoyl-ACP <=> CoA + CO2 + 3-Oxostearoyl-[acp]

Class: Fatty acids

MetaCyc pathways covered: fatty acid biosynthesis (plant mitochondria)